# C5-Branched dibasic acid metabolism - Pedobacter terrestris AW1-32
KEGG pathway peda00660
Organism: Pedobacter terrestris AW1-32
Genes are placed on KEGG's reference pathway by orthology. The organism may not use every step.
Only part of this genome's gene assignments is listed here.
Class: Metabolism > Carbohydrate metabolism

[Reactions]
  Itaconate <=> Itaconyl-CoA. ATP + Itaconate + CoA <=> ADP + Orthophosphate + Itaconyl-CoA (R02404, EC 6.2.1.5). Catalysed by succinyl-CoA synthetase alpha subunit: sucD (ACJVDH_15690); succinyl-CoA synthetase beta subunit: sucC (ACJVDH_05385).
